# Ascorbate and aldarate metabolism - Oxynema aestuarii
KEGG pathway oxy00053
Organism: Oxynema aestuarii (Prokaryotes > Bacteria > Cyanobacteriota > Oxynema)
The steps and any description are KEGG's general ones. This genome's genes are matched to them by orthology.
Class: Metabolism > Carbohydrate metabolism

Reactions
  UDP-glucose => UDP-glucuronate. UDP-glucose + H2O + 2 NAD+ <=> UDP-glucuronate + 2 NADH + 2 H+ (R00286, EC 1.1.1.22). Catalysed by UDPglucose 6-dehydrogenase: HCG48_21435.
  D-Glucuronolactone <=> D-Glucarate. D-Glucuronolactone + NAD+ + 2 H2O <=> D-Glucarate + NADH + H+ (R02957, EC 1.2.1.3). Catalysed by aldehyde dehydrogenase (NAD+): HCG48_01405.
  2,5-Dioxopentanoate <=> 2-Oxoglutarate. 2,5-Dioxopentanoate + NADP+ + H2O <=> 2-Oxoglutarate + NADPH + H+ (R00264, EC 1.2.1.3). Catalysed by aldehyde dehydrogenase (NAD+): HCG48_01405.
